Pathway: Nonribosomal peptide structures - Lactobacillus mulieris
KEGG pathway lmul01054
Organism: Lactobacillus mulieris (Prokaryotes > Bacteria > Bacilli > Lactobacillus)
Projected from a reference pathway through KEGG orthologs, so not all of it need apply to this organism.
Class: Metabolism > Metabolism of terpenoids and polyketides

Genes:
* PUW59_01030: amino acid racemase [K01779; EC 5.1.1.13]

Compounds on the reference map, across all species:
L-Serine; Viomycin; Bleomycin B2; Microcystin LR; Gramicidin S; Pristinamycin IA; Mycosubtilin; Tyrocidine; Fengycin; Surfactin; Lichenysin D; Iturin A; Bacillomycin D; Syringomycin; Bacitracin A; Aminomalonyl-[acp]; Colibactin
